Oxidative Phosphorylation in Hyphomonas neptunium ATCC 15444
Subsystem of EMBL GEMs Hyphomonas neptunium ATCC 15444, a genome-scale metabolic model of Hyphomonas neptunium ATCC 15444. It holds 20 reactions and 24 genes.
The model file names no subsystems; reactions are grouped by the subsystem or pathway that their identifiers have in BiGG, VMH, KEGG or MetaCyc, so a group may be only a fragment of its pathway.

reaction | equation | compartment | EC | gene rule | PMID
Cytochrome oxidase bd (ubiquinol-8: 2 protons) | 2 H+ [cytosol] + 0.5 O2 [cytosol] + Ubiquinol-8 [cytosol] → H2O [cytosol] + Ubiquinone-8 [cytosol] + 2 H+ [extracellular space] | several | - | WP_011646666.1 and WP_011646667.1 | -
Cytochrome oxidase bd (ubiquinol-8: 2 protons) (periplasm) | 2 H+ [cytosol] + 0.5 O2 [cytosol] + Ubiquinol-8 [cytosol] → H2O [cytosol] + Ubiquinone-8 [cytosol] + 2 H+ [periplasm] | several | - | WP_011646666.1 and WP_011646667.1 | -
Glucose dehydrogenase (ubiquinone-8 as acceptor) (periplasm) | Ubiquinone-8 [cytosol] + D-Glucose [periplasm] + H2O [periplasm] → Ubiquinol-8 [cytosol] + D-Gluconate [periplasm] + H+ [periplasm] | several | - | WP_011645559.1 | -
D-lactate dehydrogenase | D-Lactate + Ubiquinone-8 → Pyruvate + Ubiquinol-8 | cytosol | - | WP_011646662.1 | -
L-Lactate dehydrogenase (ubiquinone) | L-Lactate + Ubiquinone-8 → Pyruvate + Ubiquinol-8 | cytosol | 1.1.2.3 | WP_011646210.1 | -
NADPH Quinone Reductase (Ubiquinone-8) | H+ + NADPH + Ubiquinone-8 → NADP+ + Ubiquinol-8 | cytosol | - | WP_011647722.1 or WP_035591834.1 | -
NAD transhydrogenase | NAD+ + NADPH → NADH + NADP+ | cytosol | 1.6.1.3 | WP_011646157.1 and WP_035590570.1 | -
Nitrate reductase (Ubiquinol-8) | 2 H+ [cytosol] + Nitrate [cytosol] + Ubiquinol-8 [cytosol] → H2O [cytosol] + Nitrite [cytosol] + Ubiquinone-8 [cytosol] + 2 H+ [extracellular space] | several | - | WP_011646571.1 and WP_011646572.1 and WP_011646573.1 and WP_011646575.1 | -
Nitrite Reductase (NADH) | 5 H+ + 3 NADH + Nitrite → 2 H2O + 3 NAD+ + Ammonium | cytosol | 1.7.1.4 | WP_011647228.1 and WP_011647229.1 | -
Nitrate reductase (Ubiquinol-8) (periplasm) | 2 H+ [cytosol] + Nitrate [cytosol] + Ubiquinol-8 [cytosol] → H2O [cytosol] + Nitrite [cytosol] + Ubiquinone-8 [cytosol] + 2 H+ [periplasm] | several | - | WP_011646571.1 and WP_011646572.1 and WP_011646573.1 and WP_011646575.1 | -
QRr | H+ + NADPH + Ubiquinone → NADP+ + Ubiquinol | cytosol | - | WP_011645045.1 | -
NAD(P) transhydrogenase | NADH [cytosol] + NADP+ [cytosol] + 2 H+ [extracellular space] → 2 H+ [cytosol] + NAD+ [cytosol] + NADPH [cytosol] | several | 1.6.1.1 | WP_011646157.1 and WP_035590570.1 | -
NAD(P) transhydrogenase (periplasm) | NADH [cytosol] + NADP+ [cytosol] + 2 H+ [periplasm] → 2 H+ [cytosol] + NAD+ [cytosol] + NADPH [cytosol] | several | 1.6.1.1 | WP_011646157.1 and WP_035590570.1 | -
Thioredoxin reductase (NADPH) | H+ + NADPH + Oxidized thioredoxin → NADP+ + Reduced thioredoxin | cytosol | 1.8.1.9 | WP_011645577.1 or WP_011647419.1 or WP_011647715.1 or (WP_011645577.1 and WP_011646883.1) or (WP_011645577.1 and WP_011647419.1) | -
CYO1a | 2 H+ [cytosol] + 2 Ferricytochrome c [cytosol] + Ubiquinol [cytosol] → 2 H+ [extracellular space] + 2 Ferrocytochrome c C42H53FeN8O6S2 [cytosol] + Ubiquinone [cytosol] | several | - | - | -
CYO1b | 0.5 O2 + 2 Ferrocytochrome c C42H53FeN8O6S2 → H2O + 2 Ferricytochrome c | cytosol | - | WP_011646060.1 and WP_011646064.1 and WP_011646065.1 and WP_035590024.1 | -
Cytochrome oxidase bd (menaquinol-8: 2 protons) (periplasm) | 2 H+ [cytosol] + Menaquinol 8 [cytosol] + 0.5 O2 [cytosol] → H2O [cytosol] + Menaquinone 8 [cytosol] + 2 H+ [periplasm] | several | - | WP_011646666.1 and WP_011646667.1 | -
L-Lactate dehydrogenase (menaquinone) | L-Lactate + Menaquinone 8 → Menaquinol 8 + Pyruvate | cytosol | 1.1.2.3 | WP_011646210.1 | -
Nitrate reductase (Menaquinol-8) | 2 H+ [cytosol] + Menaquinol 8 [cytosol] + Nitrate [cytosol] → H2O [cytosol] + Menaquinone 8 [cytosol] + Nitrite [cytosol] + 2 H+ [extracellular space] | several | - | WP_011646571.1 and WP_011646572.1 and WP_011646573.1 and WP_011646575.1 | -
Nitrate reductase (Menaquinol-8) (periplasm) | 2 H+ [cytosol] + Menaquinol 8 [cytosol] + Nitrate [cytosol] → H2O [cytosol] + Menaquinone 8 [cytosol] + Nitrite [cytosol] + 2 H+ [periplasm] | several | - | WP_011646571.1 and WP_011646572.1 and WP_011646573.1 and WP_011646575.1 | -

Genes: WP_011646060.1, WP_011646064.1, WP_011646065.1, WP_035590024.1, WP_011646666.1, WP_011646667.1, WP_011645559.1, WP_011646662.1, WP_011646210.1, WP_011647722.1, WP_035591834.1, WP_011646157.1, WP_035590570.1, WP_011646571.1, WP_011646572.1, WP_011646573.1, WP_011646575.1, WP_011647228.1, WP_011647229.1, WP_011645045.1, WP_011645577.1, WP_011647419.1, WP_011647715.1, WP_011646883.1